Chloroalkane and chloroalkene degradation - Kordiimonas sp. SCSIO 12610
KEGG pathway koz00625
Organism: Kordiimonas sp. SCSIO 12610 (Prokaryotes > Bacteria > Alphaproteobacteria > Kordiimonas)
The steps and any description are KEGG's general ones. This genome's genes are matched to them by orthology.
Only part of this genome's gene assignments is listed here.
Class: Metabolism > Xenobiotics biodegradation and metabolism

Reactions:
- 1,2-Dichloroethane => 2-Chloroethanol. 1,2-Dichloroethane + H2O <=> 2-Chloroethanol + Hydrochloric acid (R05284, EC 3.8.1.5). Catalysed by haloalkane dehalogenase: KFF44_03135.
- trans-1,3-Dichloropropene => trans-3-Chloro-2-propene-1-ol. trans-1,3-Dichloropropene + H2O <=> trans-3-Chloro-2-propene-1-ol + Hydrochloric acid (R05367, EC 3.8.1.5). Catalysed by haloalkane dehalogenase: KFF44_03135.
- trans-3-Chloro-2-propene-1-ol => trans-3-Chloroallyl aldehyde. trans-3-Chloro-2-propene-1-ol + NAD+ <=> trans-3-Chloroallyl aldehyde + NADH + H+ (R05233, EC 1.1.1.1). Catalysed by S-(hydroxymethyl)glutathione dehydrogenase / alcohol dehydrogenase: KFF44_00210.
- cis-1,3-Dichloropropene => cis-3-Chloro-2-propene-1-ol. cis-1,3-Dichloropropene + H2O <=> cis-3-Chloro-2-propene-1-ol + Hydrochloric acid (R05368, EC 3.8.1.5). Catalysed by haloalkane dehalogenase: KFF44_03135.
- cis-3-Chloro-2-propene-1-ol => cis-3-Chloroallyl aldehyde. cis-3-Chloro-2-propene-1-ol + NAD+ <=> cis-3-Chloroallyl aldehyde + NADH + H+ (R05234, EC 1.1.1.1). Catalysed by S-(hydroxymethyl)glutathione dehydrogenase / alcohol dehydrogenase: KFF44_00210.
